Photosynthesis > photophosphorylation > photosystem I > assembly and maintenance > assembly factor (Y3IP1)
Oryza sativa ssp. indica, MapMan bin assignment (PLAZA 5.0)

Identifier: 1.1.4.3.6
Parent bin: Photosynthesis > photophosphorylation > photosystem I > assembly and maintenance

Genes assigned to this bin (1):
- OsR498G0102143900.01
